Pathway: Polycyclic aromatic hydrocarbon degradation - Amycolatopsis mongoliensis
KEGG pathway amog00624
Organism: Amycolatopsis mongoliensis (Prokaryotes > Bacteria > Actinomycetota > Amycolatopsis)
Projected from a reference pathway through KEGG orthologs, so not all of it need apply to this organism.
Class: Metabolism > Xenobiotics biodegradation and metabolism

Reactions:
  3,4-Dihydroxybenzoate => 3-Carboxy-cis,cis-muconate. 3,4-Dihydroxybenzoate + Oxygen <=> 3-Carboxy-cis,cis-muconate (R01631, EC 1.13.11.3). Catalysed by protocatechuate 3,4-dioxygenase, alpha subunit: pcaG (QRX60_01400); protocatechuate 3,4-dioxygenase, beta subunit: pcaH (QRX60_01405).
  Phenanthrene-3,4-diol => 2-Hydroxy-2H-benzo[h]chromene-2-carboxylate. Phenanthrene-3,4-diol + Oxygen <=> 2-Hydroxy-2H-benzo[h]chromene-2-carboxylate (R05650, EC 1.13.11.-). Catalysed by extradiol dioxygenase: QRX60_49290.
  (3Z)-4-(2-Carboxyphenyl)-2-oxobut-3-enoate => 2-Carboxybenzaldehyde. (3Z)-4-(2-Carboxyphenyl)-2-oxobut-3-enoate + H2O <=> 2-Carboxybenzaldehyde + Pyruvate (R07713, EC 4.1.2.34). Catalysed by 4-(2-carboxyphenyl)-2-oxobut-3-enoate aldolase: QRX60_28955.
